L-proline biosynthesis in Flavobacterium cheongpyeongense

Class: Amino-acid biosynthesis. Proteins placed by automatic annotation (unreviewed entries).

Sub-pathway: L-glutamate 5-semialdehyde from L-glutamate
Step 1 of 2: glutamate 5-kinase (EC 2.7.2.11). Genes: proB (DMB65_07725, A0A2V4BTU9)
  L-glutamate + ATP = L-glutamyl 5-phosphate + ADP [RHEA:14877]
Step 2 of 2: glutamate-5-semialdehyde dehydrogenase (EC 1.2.1.41). Genes: proA (DMB65_07730, A0A2V4C503)
  L-glutamate 5-semialdehyde + phosphate + NADP(+) = L-glutamyl 5-phosphate + NADPH + H(+) [RHEA:19541]

Sub-pathway: L-proline from L-glutamate 5-semialdehyde
Step 1 of 1: pyrroline-5-carboxylate reductase (EC 1.5.1.2). Genes: proC (DMB65_14850, A0A2V4C1I3)
  L-proline + NADP(+) = (S)-1-pyrroline-5-carboxylate + NADPH + 2 H(+) [RHEA:14109]
  L-proline + NAD(+) = (S)-1-pyrroline-5-carboxylate + NADH + 2 H(+) [RHEA:14105]

Not placed at a step:
Other members. Genes: rocD (DMB65_10290, A0A2V4BSZ0)
